Organism: Ectopseudomonas oleovorans. Proteins placed by automatic annotation (unreviewed entries).

Sub-pathway: sn-glycerol 3-phosphate from glycerol
Step 1 of 1: glycerol kinase (EC 2.7.1.30). Genes: glpK (DBO86_21120, A0A2T5PHQ9)
  glycerol + ATP = sn-glycerol 3-phosphate + ADP + H(+) [RHEA:21644]

Pathway: glycerol degradation via glycerol kinase pathway (polyol metabolism) in Ectopseudomonas oleovorans.
